Organism: Streptohalobacillus salinus. Proteins placed by automatic annotation (unreviewed entries).

Member: ribonucleoside-diphosphate reductase (EC 1.17.4.1). Genes: DES38_11121 (A0A2V3W5V2), DES38_11120 (A0A2V3W9Z8)
  a 2'-deoxyribonucleoside 5'-diphosphate + [thioredoxin]-disulfide + H2O = a ribonucleoside 5'-diphosphate + [thioredoxin]-dithiol [RHEA:23252]

Pathway: DNA replication (genetic information processing) in Streptohalobacillus salinus.
